# RNA biosynthesis > RNA polymerase III-dependent transcription > TFIIIc transcription factor complex > promotor-binding component TFC3

Organism: Coffea canephora
Source: MapMan bin assignment (PLAZA 5.0)

Genes assigned to this bin (1):
- Cc02_g14940

Identifier: 15.4.4.3
Parent bin: RNA biosynthesis > RNA polymerase III-dependent transcription > TFIIIc transcription factor complex
